DTTP biosynthesis in Bhargavaea ginsengi

Class: Pyrimidine metabolism. Proteins placed by automatic annotation (unreviewed entries).

Member: thymidylate synthase (EC 2.1.1.45). Genes: thyA (SAMN04488127_1140, A0A1H6WG66)
  dUMP + (6R)-5,10-methylene-5,6,7,8-tetrahydrofolate = 7,8-dihydrofolate + dTMP [RHEA:12104]
